Glycine biosynthesis in Echinicola strongylocentroti

Class: Amino-acid biosynthesis. Proteins placed by automatic annotation (unreviewed entries).

Sub-pathway: glycine from L-serine
Step 1 of 1: glycine hydroxymethyltransferase (EC 2.1.2.1). Genes: glyA (DN752_11965, A0A2Z4II38)
  (6R)-5,10-methylene-5,6,7,8-tetrahydrofolate + glycine + H2O = (6S)-5,6,7,8-tetrahydrofolate + L-serine [RHEA:15481]
